Propanoate degradation in Pseudonocardia sulfidoxydans NBRC 16205

Class: Organic acid metabolism. Proteins placed by automatic annotation (unreviewed entries).

Member: aconitate hydratase (EC 4.2.1.3). Genes: acnA (PSU4_42290, A0A511DKG1)
  citrate = D-threo-isocitrate [RHEA:10336]
Member: 3-isopropylmalate dehydratase (EC 4.2.1.33). Genes: leuC (PSU4_13640, A0A511DC81), leuC (PSU4_35010, A0A511DJE7)
  (2R,3S)-3-isopropylmalate = (2S)-2-isopropylmalate [RHEA:32287]
